Nitrate reduction (assimilation) in Microstroma glucosiphilum

Class: Nitrogen metabolism. Proteins placed by automatic annotation (unreviewed entries).

Other members. Genes: BCV69DRAFT_267238 (A0A316UAA1)
